L-leucine biosynthesis in Aliidiomarina iranensis

Class: Amino-acid biosynthesis. Proteins placed by automatic annotation (unreviewed entries).

Sub-pathway: L-leucine from 3-methyl-2-oxobutanoate
Step 4 of 4: branched-chain-amino-acid transaminase (EC 2.6.1.42). Genes: CWE08_08895 (A0A432VUA0)
  L-valine + 2-oxoglutarate = 3-methyl-2-oxobutanoate + L-glutamate [RHEA:24813]
  L-leucine + 2-oxoglutarate = 4-methyl-2-oxopentanoate + L-glutamate [RHEA:18321]
  L-isoleucine + 2-oxoglutarate = (S)-3-methyl-2-oxopentanoate + L-glutamate [RHEA:24801]
